MapMan bin: Coenzyme metabolism > phylloquinone biosynthesis
Species: Brachypodium distachyon
Database: MapMan bin assignment (PLAZA 5.0)
Identifier: 7.14
Parent bin: Coenzyme metabolism
Child terms with annotated genes: Coenzyme metabolism > phylloquinone biosynthesis > salvage phytyl-diphosphate biosynthesis (1); Coenzyme metabolism > phylloquinone biosynthesis > isochorismate synthase (ICS) (1); Coenzyme metabolism > phylloquinone biosynthesis > multifunctional phylloquinone biosynthesis protein (PHYLLO) (1); Coenzyme metabolism > phylloquinone biosynthesis > 2-succinylbenzoate:CoA ligase (MenE) (1); Coenzyme metabolism > phylloquinone biosynthesis > 1,4-dihydroxy-2-naphthoyl-CoA synthase (MenB/DHNS) (1); Coenzyme metabolism > phylloquinone biosynthesis > 1,4-dihydroxy-2-naphthoyl-CoA thioesterase (MenH/DHNAT) (3); Coenzyme metabolism > phylloquinone biosynthesis > 1,4-dihydroxy-2-naphtoate-phytyltransferase (MenA/ABC4) (1); Coenzyme metabolism > phylloquinone biosynthesis > 2-phytyl-1,4-naphthoquinone methyltransferase (MenG) (2)

Coenzyme metabolism > phylloquinone biosynthesis > salvage phytyl-diphosphate biosynthesis (1):
LOC100836029

Coenzyme metabolism > phylloquinone biosynthesis > isochorismate synthase (ICS) (1):
LOC100833004

Coenzyme metabolism > phylloquinone biosynthesis > multifunctional phylloquinone biosynthesis protein (PHYLLO) (1):
LOC100843372

Coenzyme metabolism > phylloquinone biosynthesis > 2-succinylbenzoate:CoA ligase (MenE) (1):
LOC100825942

Coenzyme metabolism > phylloquinone biosynthesis > 1,4-dihydroxy-2-naphthoyl-CoA synthase (MenB/DHNS) (1):
- LOC100844983 (1,4-dihydroxy-2-naphthoyl-CoA synthase, peroxisomal)

Coenzyme metabolism > phylloquinone biosynthesis > 1,4-dihydroxy-2-naphthoyl-CoA thioesterase (MenH/DHNAT) (3):
- LOC100826961 (1,4-dihydroxy-2-naphthoyl-CoA thioesterase 1)
- LOC100846866 (1,4-dihydroxy-2-naphthoyl-CoA thioesterase 1)
- LOC100821654 (1,4-dihydroxy-2-naphthoyl-CoA thioesterase 1)

Coenzyme metabolism > phylloquinone biosynthesis > 1,4-dihydroxy-2-naphtoate-phytyltransferase (MenA/ABC4) (1):
- LOC100820840 (2-carboxy-1,4-naphthoquinone phytyltransferase, chloroplastic)

Coenzyme metabolism > phylloquinone biosynthesis > 2-phytyl-1,4-naphthoquinone methyltransferase (MenG) (2):
- LOC100831799 (2-phytyl-1,4-beta-naphthoquinone methyltransferase, chloroplastic)
- LOC100836089 (2-phytyl-1,4-beta-naphthoquinone methyltransferase, chloroplastic)
